Histidine metabolism in Corynebacterium glyciniphilum AJ 3170
Subsystem of EMBL GEMs Corynebacterium glyciniphilum AJ 3170, a genome-scale metabolic model of Corynebacterium glyciniphilum AJ 3170. It holds 11 reactions and 13 genes.
The model file names no subsystems; reactions are grouped by the subsystem or pathway that their identifiers have in BiGG, VMH, KEGG or MetaCyc, so a group may be only a fragment of its pathway.

reaction | equation | compartment | EC | gene rule | PMID
ALLTAHr: Allantoate amidinohydrolase  reversible | Allantoate + H2O ⇌ (-)-Ureidoglycolate + Urea | cytosol | 3.5.3.4 | WP_081803737.1 | -
PRPPS: Phosphoribosylpyrophosphate synthetase | ATP + Alpha-D-Ribose 5-phosphate ⇌ AMP + H+ + 5-Phospho-alpha-D-ribose 1-diphosphate | cytosol | 2.7.6.1 | WP_038546968.1 | -
ATPPRT: ATP phosphoribosyltransferase | ATP + 5-Phospho-alpha-D-ribose 1-diphosphate → Diphosphate + 1-(5-Phosphoribosyl)-ATP | cytosol | 2.4.2.17 | WP_038552165.1 | -
PRATPP: Phosphoribosyl-ATP pyrophosphatase | H2O + 1-(5-Phosphoribosyl)-ATP → H+ + Diphosphate + 1-(5-Phosphoribosyl)-AMP | cytosol | 3.6.1.31 | WP_038552162.1 | -
PRAMPC: Phosphoribosyl-AMP cyclohydrolase | H2O + 1-(5-Phosphoribosyl)-AMP → 1-(5-Phosphoribosyl)-5-[(5-phosphoribosylamino)methylideneamino]imidazole-4-carboxamide | cytosol | 3.5.4.19 | WP_052539980.1 | -
PRMICI: 1-(5-phosphoribosyl)-5-[(5-phosphoribosylamino)methylideneamino)imidazole-4-carboxamide isomerase | 1-(5-Phosphoribosyl)-5-[(5-phosphoribosylamino)methylideneamino]imidazole-4-carboxamide ⇌ 5-[(5-phospho-1-deoxyribulos-1-ylamino)methylideneamino]-1-(5-phosphoribosyl)imidazole-4-carboxamide | cytosol | 5.3.1.16 | WP_038549029.1 | -
IG3PS: Imidazole-glycerol-3-phosphate synthase | L-Glutamine + 5-[(5-phospho-1-deoxyribulos-1-ylamino)methylideneamino]-1-(5-phosphoribosyl)imidazole-4-carboxamide → 5-Amino-1-(5-Phospho-D-ribosyl)imidazole-4-carboxamide + D-erythro-1-(Imidazol-4-yl)glycerol 3-phosphate + L-Glutamate + H+ | cytosol | 4.1.3.- | WP_038549025.1 | -
IGPDH: Imidazoleglycerol-phosphate dehydratase | D-erythro-1-(Imidazol-4-yl)glycerol 3-phosphate → H2O + 3-(Imidazol-4-yl)-2-oxopropyl phosphate | cytosol | 4.2.1.19 | WP_038549033.1 | -
HSTPT: Histidinol-phosphate transaminase | L-Glutamate + 3-(Imidazol-4-yl)-2-oxopropyl phosphate → 2-Oxoglutarate + L-Histidinol phosphate | cytosol | 2.6.1.9 | WP_038545787.1 or WP_038549035.1 | -
HISTP: Histidinol-phosphatase | H2O + L-Histidinol phosphate → L-Histidinol + Phosphate | cytosol | 3.1.3.15 | - | -
HISTD: Histidinol dehydrogenase | H2O + L-Histidinol + 2 Nicotinamide adenine dinucleotide → 3 H+ + L-Histidine + 2 Nicotinamide adenine dinucleotide - reduced | cytosol | 1.1.1.23 | WP_038549037.1 or WP_038549382.1 or WP_052540053.1 | -

Genes: WP_081803737.1, WP_038552165.1, WP_038549037.1, WP_038549382.1, WP_052540053.1, WP_038545787.1, WP_038549035.1, WP_038549025.1, WP_038549033.1, WP_052539980.1, WP_038552162.1, WP_038549029.1, WP_038546968.1